Pathway: Lysine biosynthesis - Terrisporobacter mayombei
KEGG pathway tmy00300
Organism: Terrisporobacter mayombei (Prokaryotes > Bacteria > Clostridia > Terrisporobacter)
Genes are placed on KEGG's reference pathway by orthology. The organism may not use every step.
Class: Metabolism > Amino acid metabolism

Lysine biosynthesis, DAP aminotransferase pathway, aspartate => lysine (module M00527, complete in this genome)
(1) L-Aspartate => 4-Phospho-L-aspartate. ATP + L-Aspartate <=> ADP + 4-Phospho-L-aspartate (R00480, EC 2.7.2.4). Catalysed by aspartate kinase: lysC_1 (TEMA_08910), lysC_2 (TEMA_17460).
(2) 4-Phospho-L-aspartate => L-Aspartate 4-semialdehyde. L-Aspartate 4-semialdehyde + Orthophosphate + NADP+ <=> 4-Phospho-L-aspartate + NADPH + H+ (R02291, EC 1.2.1.11). Catalysed by aspartate-semialdehyde dehydrogenase: asd2 (TEMA_33510).
(3) L-Aspartate 4-semialdehyde => (2S,4S)-4-Hydroxy-2,3,4,5-tetrahydrodipicolinate. L-Aspartate 4-semialdehyde + Pyruvate <=> (2S,4S)-4-Hydroxy-2,3,4,5-tetrahydrodipicolinate + H2O (R10147, EC 4.3.3.7). Catalysed by 4-hydroxy-tetrahydrodipicolinate synthase: dapA (TEMA_33500).
(4) (2S,4S)-4-Hydroxy-2,3,4,5-tetrahydrodipicolinate => 2,3,4,5-Tetrahydrodipicolinate. 2,3,4,5-Tetrahydrodipicolinate + NAD+ + H2O <=> (2S,4S)-4-Hydroxy-2,3,4,5-tetrahydrodipicolinate + NADH + H+ (R04198, EC 1.17.1.8). Catalysed by 4-hydroxy-tetrahydrodipicolinate reductase: dapB_1 (TEMA_05800), dapB_2 (TEMA_33490). Alternatively: 2,3,4,5-Tetrahydrodipicolinate + NADP+ + H2O <=> (2S,4S)-4-Hydroxy-2,3,4,5-tetrahydrodipicolinate + NADPH + H+ (R04199, EC 1.17.1.8). Catalysed by 4-hydroxy-tetrahydrodipicolinate reductase: dapB_1, dapB_2.
(5) 2,3,4,5-Tetrahydrodipicolinate <=> LL-2,6-Diaminoheptanedioate. LL-2,6-Diaminoheptanedioate + 2-Oxoglutarate <=> 2,3,4,5-Tetrahydrodipicolinate + L-Glutamate + H2O (R07613, EC 2.6.1.83). Catalysed by LL-diaminopimelate aminotransferase: dapL (TEMA_35550).
(6) LL-2,6-Diaminoheptanedioate <=> meso-2,6-Diaminoheptanedioate (R02735, EC 5.1.1.7). Catalysed by diaminopimelate epimerase: dapF (TEMA_19260).
(7) meso-2,6-Diaminoheptanedioate => L-Lysine. meso-2,6-Diaminoheptanedioate <=> L-Lysine + CO2 (R00451, EC 4.1.1.20). Catalysed by diaminopimelate decarboxylase: lysA (TEMA_08920), btrK (TEMA_16020).

Lysine biosynthesis, succinyl-DAP pathway, aspartate => lysine (module M00016, partly present)
(1) L-Aspartate => 4-Phospho-L-aspartate. Reaction R00480 (lysC_1, lysC_2), as in step 1 of module M00527.
(2) 4-Phospho-L-aspartate => L-Aspartate 4-semialdehyde. Reaction R02291 (asd2), as in step 2 of module M00527.
(3) L-Aspartate 4-semialdehyde => (2S,4S)-4-Hydroxy-2,3,4,5-tetrahydrodipicolinate. Reaction R10147 (dapA), as in step 3 of module M00527.
(4) (2S,4S)-4-Hydroxy-2,3,4,5-tetrahydrodipicolinate => 2,3,4,5-Tetrahydrodipicolinate. Reaction R04198 (dapB_1, dapB_2), as in step 4 of module M00527. Alternatively: Reaction R04199 (dapB_1, dapB_2), as in step 4 of module M00527.
(5) 2,3,4,5-Tetrahydrodipicolinate => N-Succinyl-2-L-amino-6-oxoheptanedioate. Succinyl-CoA + 2,3,4,5-Tetrahydrodipicolinate + H2O <=> CoA + N-Succinyl-2-L-amino-6-oxoheptanedioate (R04365, EC 2.3.1.117). Catalysed by 2,3,4,5-tetrahydropyridine-2,6-dicarboxylate N-succinyltransferase: dapH (TEMA_33480).
(6) N-Succinyl-2-L-amino-6-oxoheptanedioate <=> N-Succinyl-LL-2,6-diaminoheptanedioate. Reaction R04475. No gene is listed for this step.
(7) N-Succinyl-LL-2,6-diaminoheptanedioate => LL-2,6-Diaminoheptanedioate. N-Succinyl-LL-2,6-diaminoheptanedioate + H2O <=> Succinate + LL-2,6-Diaminoheptanedioate (R02734, EC 3.5.1.18). Catalysed by succinyl-diaminopimelate desuccinylase: TEMA_06670.
(8) LL-2,6-Diaminoheptanedioate <=> meso-2,6-Diaminoheptanedioate. Reaction R02735 (dapF), as in step 6 of module M00527.
(9) meso-2,6-Diaminoheptanedioate => L-Lysine. Reaction R00451 (lysA, btrK), as in step 7 of module M00527.

Further reactions
  2-Oxoadipate <=> L-2-Aminoadipate. L-2-Aminoadipate + 2-Oxoglutarate <=> 2-Oxoadipate + L-Glutamate (R01939, EC 2.6.1.39). Catalysed by 2-aminoadipate transaminase: lysN_2 (TEMA_29180).
  N6-Acetyl-LL-2,6-diaminoheptanedioate <=> LL-2,6-Diaminoheptanedioate. N6-Acetyl-LL-2,6-diaminoheptanedioate + H2O <=> Acetate + LL-2,6-Diaminoheptanedioate (R02733, EC 3.5.1.47). Catalysed by N-acetyldiaminopimelate deacetylase: TEMA_33620.
  meso-2,6-Diaminoheptanedioate => UDP-N-acetylmuramoyl-L-alanyl-gamma-D-glutamyl-meso-2,6-diaminopimelate. ATP + UDP-N-acetylmuramoyl-L-alanyl-D-glutamate + meso-2,6-Diaminoheptanedioate <=> ADP + Orthophosphate + UDP-N-acetylmuramoyl-L-alanyl-gamma-D-glutamyl-meso-2,6-diaminopimelate (R02788, EC 6.3.2.13). Catalysed by UDP-N-acetylmuramoyl-L-alanyl-D-glutamate--2,6-diaminopimelate ligase: murE_1 (TEMA_02740), murE_2 (TEMA_41150).
  UDP-N-acetylmuramoyl-L-alanyl-gamma-D-glutamyl-meso-2,6-diaminopimelate => UDP-N-acetylmuramoyl-L-alanyl-D-glutamyl-6-carboxy-L-lysyl-D-alanyl-D-alanine. ATP + UDP-N-acetylmuramoyl-L-alanyl-gamma-D-glutamyl-meso-2,6-diaminopimelate + D-Alanyl-D-alanine <=> ADP + Orthophosphate + UDP-N-acetylmuramoyl-L-alanyl-D-glutamyl-6-carboxy-L-lysyl-D-alanyl-D-alanine (R04617, EC 6.3.2.10). Catalysed by UDP-N-acetylmuramoyl-tripeptide--D-alanyl-D-alanine ligase: murF (TEMA_19750).
  L-Homoserine <=> L-Aspartate 4-semialdehyde. L-Homoserine + NAD+ <=> L-Aspartate 4-semialdehyde + NADH + H+ (R01773, EC 1.1.1.3). Catalysed by homoserine dehydrogenase: TEMA_00860, hom (TEMA_15740).
  L-Homoserine <=> L-Aspartate 4-semialdehyde. L-Homoserine + NADP+ <=> L-Aspartate 4-semialdehyde + NADPH + H+ (R01775, EC 1.1.1.3). Catalysed by homoserine dehydrogenase: TEMA_00860, hom.

Modules complete in this genome
  Lysine biosynthesis, DAP aminotransferase pathway, aspartate => lysine (M00527)
